# Glycine, serine and threonine metabolism - Mesorhizobium sp. WSM1497
KEGG pathway mesw00260
Organism: Mesorhizobium sp. WSM1497 (Prokaryotes > Bacteria > Alphaproteobacteria > Mesorhizobium)
Genes are placed on KEGG's reference pathway by orthology. The organism may not use every step.
Class: Metabolism > Amino acid metabolism

Threonine biosynthesis, aspartate => homoserine => threonine (module M00018, complete in this genome):
1. L-Aspartate => 4-Phospho-L-aspartate. ATP + L-Aspartate <=> ADP + 4-Phospho-L-aspartate (R00480, EC 2.7.2.4). Catalysed by aspartate kinase: A9K65_008235.
2. 4-Phospho-L-aspartate => L-Aspartate 4-semialdehyde. L-Aspartate 4-semialdehyde + Orthophosphate + NADP+ <=> 4-Phospho-L-aspartate + NADPH + H+ (R02291, EC 1.2.1.11). Catalysed by aspartate-semialdehyde dehydrogenase: A9K65_004840.
3. L-Aspartate 4-semialdehyde <=> L-Homoserine. L-Homoserine + NAD+ <=> L-Aspartate 4-semialdehyde + NADH + H+ (R01773, EC 1.1.1.3). Catalysed by homoserine dehydrogenase: A9K65_023390. Alternatively: L-Homoserine + NADP+ <=> L-Aspartate 4-semialdehyde + NADPH + H+ (R01775, EC 1.1.1.3). Catalysed by homoserine dehydrogenase: A9K65_023390.
4. L-Homoserine => O-Phospho-L-homoserine. ATP + L-Homoserine <=> ADP + O-Phospho-L-homoserine (R01771, EC 2.7.1.39). Catalysed by homoserine kinase type II: A9K65_020865, A9K65_027565.
5. O-Phospho-L-homoserine => L-Threonine. O-Phospho-L-homoserine + H2O <=> L-Threonine + Orthophosphate (R01466, EC 4.2.3.1). Catalysed by threonine synthase: A9K65_020870, A9K65_027515.

Betaine degradation, bacteria, betaine => pyruvate (module M00975, complete in this genome):
1. Betaine => N,N-Dimethylglycine. Betaine + NADH + H+ + Oxygen <=> N,N-Dimethylglycine + NAD+ + Formaldehyde + H2O (R13016, EC 1.14.13.251). Catalysed by glycine betaine monooxygenase A: A9K65_002000; glycine betaine monooxygenase B: A9K65_002005.
2. N,N-Dimethylglycine => Sarcosine. N,N-Dimethylglycine + Tetrahydrofolate + Electron-transferring flavoprotein <=> Sarcosine + 5,10-Methylenetetrahydrofolate + Reduced electron-transferring flavoprotein (R01565, EC 1.5.8.4). Catalysed by dimethylglycine dehydrogenase: A9K65_001380, A9K65_016715, A9K65_017220, A9K65_018025, A9K65_018325, A9K65_018375.
3. Sarcosine => Glycine. Sarcosine + H2O + Oxygen <=> Glycine + Formaldehyde + Hydrogen peroxide (R00610, EC 1.5.3.1). Catalysed by sarcosine oxidase, subunit alpha: A9K65_001395, A9K65_009505; sarcosine oxidase, subunit beta: A9K65_001385, A9K65_009490; sarcosine oxidase, subunit delta: A9K65_001390, A9K65_009500; sarcosine oxidase, subunit gamma: A9K65_001400, A9K65_009510. Alternatively: Sarcosine + Tetrahydrofolate + Oxygen <=> Glycine + 5,10-Methylenetetrahydrofolate + Hydrogen peroxide (R12967, EC 1.5.3.24). Catalysed by sarcosine oxidase, subunit alpha: A9K65_001395, A9K65_009505; sarcosine oxidase, subunit beta: A9K65_001385, A9K65_009490; sarcosine oxidase, subunit delta: A9K65_001390, A9K65_009500; sarcosine oxidase, subunit gamma: A9K65_001400, A9K65_009510.
4. Glycine <=> L-Serine. 5,10-Methylenetetrahydrofolate + Glycine + H2O <=> Tetrahydrofolate + L-Serine (R00945, EC 2.1.2.1). Catalysed by glycine hydroxymethyltransferase: glyA (A9K65_010655), glyA (A9K65_024730).
5. L-Serine => Pyruvate. L-Serine <=> Pyruvate + Ammonia (R00220, EC 4.3.1.17, 4.3.1.19). Catalysed by L-serine dehydratase: A9K65_022305; threonine dehydratase: A9K65_004070, A9K65_007965, A9K65_013100, A9K65_014365, A9K65_018985, A9K65_027075.

Ectoine degradation, ectoine => aspartate (module M00919, complete in this genome):
1. Ectoine => N(alpha)-Acetyl-L-2,4-diaminobutyrate. Ectoine + H2O <=> N(alpha)-Acetyl-L-2,4-diaminobutyrate (R09800, EC 3.5.4.44). Catalysed by ectoine hydrolase: A9K65_013110, A9K65_024320, A9K65_031015, A9K65_031170.
2. N(alpha)-Acetyl-L-2,4-diaminobutyrate => L-2,4-Diaminobutanoate. N(alpha)-Acetyl-L-2,4-diaminobutyrate + H2O <=> L-2,4-Diaminobutanoate + Acetate (R09801, EC 3.5.1.125). Catalysed by N2-acetyl-L-2,4-diaminobutanoate deacetylase: A9K65_013115, A9K65_030885, A9K65_031155.
3. L-2,4-Diaminobutanoate => L-Aspartate 4-semialdehyde. L-Glutamate + L-Aspartate 4-semialdehyde <=> 2-Oxoglutarate + L-2,4-Diaminobutanoate (R06977, EC 2.6.1.76). Catalysed by diaminobutyrate-2-oxoglutarate transaminase: A9K65_031305; L-2,4-diaminobutyrate transaminase: A9K65_013055, A9K65_030830.
4. L-Aspartate 4-semialdehyde => L-Aspartate. L-Aspartate 4-semialdehyde + NAD+ + H2O <=> L-Aspartate + NADH + H+ (R09805, EC 1.2.1.-). Catalysed by aspartate-semialdehyde dehydrogenase: A9K65_013060.

Serine biosynthesis, glycerate-3P => serine (module M00020, complete in this genome):
1. 3-Phospho-D-glycerate <=> 3-Phosphonooxypyruvate. 3-Phospho-D-glycerate + NAD+ <=> 3-Phosphonooxypyruvate + NADH + H+ (R01513, EC 1.1.1.95). Catalysed by D-3-phosphoglycerate dehydrogenase / 2-oxoglutarate reductase: A9K65_006710, A9K65_008715, A9K65_028920.
2. 3-Phosphonooxypyruvate <=> O-Phospho-L-serine. O-Phospho-L-serine + 2-Oxoglutarate <=> 3-Phosphonooxypyruvate + L-Glutamate (R04173, EC 2.6.1.52). Catalysed by phosphoserine aminotransferase: A9K65_006705.
3. O-Phospho-L-serine => L-Serine. O-Phospho-L-serine + H2O <=> L-Serine + Orthophosphate (R00582, EC 3.1.3.3). Catalysed by phosphoserine phosphatase: A9K65_017490.

Betaine biosynthesis, choline => betaine (module M00555, complete in this genome):
1. Choline => Betaine aldehyde. Choline + Acceptor <=> Betaine aldehyde + Reduced acceptor (R01025, EC 1.1.99.1). Catalysed by choline dehydrogenase: A9K65_027080.
2. Betaine aldehyde => Betaine. Betaine aldehyde + NAD+ + H2O <=> Betaine + NADH + 2 H+ (R02565, EC 1.2.1.8). Catalysed by betaine-aldehyde dehydrogenase: A9K65_027085. Alternatively: Betaine aldehyde + NADP+ + H2O <=> Betaine + NADPH + 2 H+ (R02566, EC 1.2.1.8). Catalysed by betaine-aldehyde dehydrogenase: A9K65_027085.

Glycine cleavage system (module M00621, complete in this genome):
1. Glycine + Lipoylprotein <=> [Protein]-S8-aminomethyldihydrolipoyllysine + CO2 (R03425, EC 1.4.4.2). Catalysed by glycine cleavage system P protein (glycine dehydrogenase): A9K65_023210.
2. [Protein]-S8-aminomethyldihydrolipoyllysine + Tetrahydrofolate <=> Dihydrolipoylprotein + 5,10-Methylenetetrahydrofolate + Ammonia (R04125, EC 2.1.2.10). Catalysed by glycine cleavage system T protein (aminomethyltransferase): A9K65_003500, A9K65_023200.
3. Dihydrolipoylprotein => Lipoylprotein. Dihydrolipoylprotein + NAD+ <=> Lipoylprotein + NADH + H+ (R03815, EC 1.8.1.4). Catalysed by dihydrolipoyl dehydrogenase: A9K65_004570, A9K65_005140, A9K65_019880.
4. From the substrate of step 2: Glycine + Tetrahydrofolate => Ammonia + 5,10-Methylenetetrahydrofolate. Glycine + Tetrahydrofolate + NAD+ <=> 5,10-Methylenetetrahydrofolate + Ammonia + CO2 + NADH + H+ (R01221, EC 1.4.1.27). Catalysed by glycine cleavage system P protein (glycine dehydrogenase): A9K65_023210; dihydrolipoyl dehydrogenase: A9K65_004570, A9K65_005140, A9K65_019880; glycine cleavage system T protein (aminomethyltransferase): A9K65_003500, A9K65_023200; glycine cleavage system H protein: A9K65_023205.

Cysteine biosynthesis, homocysteine + serine => cysteine (module M00338, complete in this genome):
1. L-Serine + L-Homocysteine => L-Cystathionine. L-Serine + L-Homocysteine <=> L-Cystathionine + H2O (R01290, EC 4.2.1.22). Catalysed by cystathionine beta-synthase: A9K65_004350.
2. L-Cystathionine <=> L-Cysteine. L-Cystathionine + H2O <=> L-Cysteine + Ammonia + 2-Oxobutanoate (R01001, EC 4.4.1.1). Catalysed by cystathionine gamma-lyase: A9K65_004345, A9K65_017025.

Further reactions:
- 5-Hydroxyectoine <=> (2S,3S)-2-Acetamido-3-hydroxy-4-aminobutyrate. 5-Hydroxyectoine + H2O <=> (2S,3S)-2-Acetamido-3-hydroxy-4-aminobutyrate (R13638, EC 3.5.4.44). Catalysed by ectoine hydrolase: A9K65_013110, A9K65_024320, A9K65_031015, A9K65_031170.
- (2S,3S)-2-Acetamido-3-hydroxy-4-aminobutyrate => 4-Amino-L-allothreonine. (2S,3S)-2-Acetamido-3-hydroxy-4-aminobutyrate + H2O <=> 4-Amino-L-allothreonine + Acetate (R13639, EC 3.5.1.125). Catalysed by N2-acetyl-L-2,4-diaminobutanoate deacetylase: A9K65_013115, A9K65_030885, A9K65_031155.
- L-Threonine <=> Glycine. L-Threonine <=> Glycine + Acetaldehyde (R00751, EC 4.1.2.48). Catalysed by threonine aldolase: A9K65_009805.
- Glycine => Glyoxylate. Glycine + H2O + Oxygen <=> Glyoxylate + Ammonia + Hydrogen peroxide (R00366, EC 1.4.3.3). Catalysed by D-amino-acid oxidase: A9K65_013795.
- Sarcosine => Betaine. 2 S-Adenosyl-L-methionine + Sarcosine <=> 2 S-Adenosyl-L-homocysteine + Betaine (R10061, EC 2.1.1.157). Catalysed by sarcosine/dimethylglycine N-methyltransferase: A9K65_001945.
- Glycine <=> L-2-Amino-3-oxobutanoic acid. Acetyl-CoA + Glycine <=> CoA + L-2-Amino-3-oxobutanoic acid (R00371, EC 2.3.1.29). Catalysed by glycine C-acetyltransferase: A9K65_020860, A9K65_025105.
- Aminoacetone => Methylglyoxal. Aminoacetone + H2O + Oxygen <=> Methylglyoxal + Ammonia + Hydrogen peroxide (R02529, EC 1.4.3.4). Catalysed by monoamine oxidase: A9K65_004895, A9K65_007425.
- Glycine <=> Glyoxylate. Glycine + 2-Oxoglutarate <=> Glyoxylate + L-Glutamate (R00372, EC 2.6.1.44). Catalysed by alanine-glyoxylate transaminase / serine-glyoxylate transaminase / serine-pyruvate transaminase: A9K65_010645.
- Creatine => Sarcosine. Creatine + H2O <=> Sarcosine + Urea (R01566, EC 3.5.3.3). Catalysed by creatinase: A9K65_021920.
- Glycine => 5-Aminolevulinate. Succinyl-CoA + Glycine <=> 5-Aminolevulinate + CoA + CO2 (R00830, EC 2.3.1.37). Catalysed by 5-aminolevulinate synthase: A9K65_031940.
- Glycine <=> L-Allothreonine. L-Allothreonine <=> Glycine + Acetaldehyde (R06171, EC 4.1.2.48). Catalysed by threonine aldolase: A9K65_009805.
- L-Allothreonine => L-2-Amino-3-oxobutanoic acid. L-Allothreonine + NADP+ <=> L-2-Amino-3-oxobutanoic acid + NADPH + H+ (R10851, EC 1.1.1.381). Catalysed by 3-hydroxy acid dehydrogenase / malonic semialdehyde reductase: A9K65_014195.
- L-Threonine => 2-Oxobutanoate. L-Threonine <=> 2-Oxobutanoate + Ammonia (R00996, EC 4.3.1.19). Catalysed by threonine dehydratase: A9K65_004070, A9K65_007965, A9K65_013100, A9K65_014365, A9K65_018985, A9K65_027075.
- L-Threonine => L-2-Amino-3-oxobutanoic acid. L-Threonine + NAD+ <=> L-2-Amino-3-oxobutanoic acid + NADH + H+ (R01465, EC 1.1.1.103). Catalysed by threonine 3-dehydrogenase: A9K65_020855, A9K65_025100, A9K65_030660.
- L-Serine <=> Hydroxypyruvate. L-Serine + Pyruvate <=> Hydroxypyruvate + L-Alanine (R00585, EC 2.6.1.51). Catalysed by alanine-glyoxylate transaminase / serine-glyoxylate transaminase / serine-pyruvate transaminase: A9K65_010645.
- L-Serine <=> Glycine. L-Serine + Glyoxylate <=> Hydroxypyruvate + Glycine (R00588, EC 2.6.1.45). Catalysed by alanine-glyoxylate transaminase / serine-glyoxylate transaminase / serine-pyruvate transaminase: A9K65_010645.
- L-Serine <=> D-Serine (R00589, EC 5.1.1.10). Catalysed by amino-acid racemase: A9K65_006080.
- L-Serine => L-Cysteine. L-Serine + Hydrogen sulfide <=> L-Cysteine + H2O (R00891, EC 4.2.1.22). Catalysed by cystathionine beta-synthase: A9K65_004350.
- L-Serine => Phosphatidylserine. CDP-diacylglycerol + L-Serine <=> CMP + Phosphatidylserine (R01800, EC 2.7.8.8). Catalysed by CDP-diacylglycerol---serine O-phosphatidyltransferase: A9K65_026265.
- L-Serine => L-Tryptophan. L-Serine + Indoleglycerol phosphate <=> L-Tryptophan + D-Glyceraldehyde 3-phosphate + H2O (R02722, EC 4.2.1.20). Catalysed by tryptophan synthase alpha chain: A9K65_002265; tryptophan synthase beta chain: A9K65_002260.
- D-Glycerate <=> Hydroxypyruvate. D-Glycerate + NAD+ <=> Hydroxypyruvate + NADH + H+ (R01388, EC 1.1.1.81). Catalysed by glyoxylate/hydroxypyruvate reductase: A9K65_000360, A9K65_020980.
- D-Glycerate <=> Hydroxypyruvate. D-Glycerate + NADP+ <=> Hydroxypyruvate + NADPH + H+ (R01392, EC 1.1.1.79, 1.1.1.81). Catalysed by glyoxylate/hydroxypyruvate reductase: A9K65_000360, A9K65_020980.
- D-Glycerate => 2-Phospho-D-glycerate. D-Glycerate + ATP <=> 2-Phospho-D-glycerate + ADP (R08572, EC 2.7.1.165). Catalysed by glycerate 2-kinase: A9K65_001815.
- 2-Phospho-D-glycerate <=> 3-Phospho-D-glycerate (R01518, EC 5.4.2.11). Catalysed by 2,3-bisphosphoglycerate-dependent phosphoglycerate mutase: A9K65_003865.

Modules complete in this genome:
- Serine biosynthesis, glycerate-3P => serine (M00020)
- Cysteine biosynthesis, homocysteine + serine => cysteine (M00338)
- Threonine biosynthesis, aspartate => homoserine => threonine (M00018)
- Betaine biosynthesis, choline => betaine (M00555)
- Glycine cleavage system (M00621)
- Betaine degradation, bacteria, betaine => pyruvate (M00975)
- Ectoine degradation, ectoine => aspartate (M00919)
